EMBL GEMs Sinosporangium album CPCC 201354: Inorganic Ion Transport and Metabolism
Organism: Sinosporangium album CPCC 201354
29 reactions and 19 genes.
The model file names no subsystems; reactions are grouped by the subsystem or pathway that their identifiers have in BiGG, VMH, KEGG or MetaCyc, so a group may be only a fragment of its pathway.

reaction | equation | compartment | EC | gene rule | PMID
CAt6pp: Calcium / sodium antiporter (1:1) | Calcium [cytosol] + Sodium [periplasm] <-> Sodium [cytosol] + Calcium [periplasm] | several | - | - | -
COBALT2t3pp: Cobalt (Co+2) transport out via proton antiport (periplasm) | Co2+ [cytosol] + H+ [periplasm] -> H+ [cytosol] + Co2+ [periplasm] | several | - | WP_093167415.1 | -
CU1Opp: Cuprous Oxidase (Cu+1) | 4 Cu+ + 4 H+ + O2 -> 4 Cu2+ + 2 H2O | periplasm | 1.16.3 | WP_093168577.1 or WP_093171673.1 | -
ENTERGLCT1: Glycosyl transferase | Enterochelin + UDPglucose -> H+ + UDP + Enterobactin monoglycosylated | cytosol | - | WP_093173408.1 or WP_093173423.1 | -
ENTERGLCT2: Glycosyl transferase | UDPglucose + Enterobactin monoglycosylated -> H+ + UDP + Salmochelin-S4 | cytosol | - | WP_093173408.1 or WP_093173423.1 | -
FDMO: FMNH2-dependent monooxygenase | Reduced FMN + Isethionic acid + O2 -> FMN + Glycolaldehyde + H+ + H2O + Sulfite | cytosol | 1.14.14.5 | WP_093168307.1 | -
FDMO2: FMNH2-dependent monooxygenase (methanesulfonate) | Reduced FMN + Methanesulfonate + O2 -> Formaldehyde + FMN + H+ + H2O + Sulfite | cytosol | 1.14.14.5 | WP_093168307.1 | -
FDMO3: FMNH2-dependent monooxygenase (ethanesulfonate) | Ethanesulfonate + Reduced FMN + O2 -> Acetaldehyde + FMN + H+ + H2O + Sulfite | cytosol | - | WP_093168307.1 | -
FDMO4: FMNH2-dependent monooxygenase (butanesulfonate) | Butanesulfonate + Reduced FMN + O2 -> Butanal + FMN + H+ + H2O + Sulfite | cytosol | 1.14.14.5 | WP_093168307.1 | -
FDMO6: FMNH2-dependent monooxygenase (sulfoacetate) | Reduced FMN + O2 + Sulfoacetate -> FMN + Glyoxylate + H+ + H2O + Sulfite | cytosol | - | WP_093168307.1 | -
FE2abcpp: Iron (II) transport via ABC system (periplasm) | ATP [cytosol] + H2O [cytosol] + Fe2+ [periplasm] -> ADP [cytosol] + Fe2+ [cytosol] + H+ [cytosol] + Phosphate [cytosol] | several | - | WP_093170380.1 | -
FEENTERtex: Enterochelin transport (secretion periplasm) | Enterochelin [periplasm] + H+ [periplasm] -> H+ [cytosol] + Enterochelin [extracellular space] | several | - | - | -
FEROpp: Ferroxidase | 4 Fe2+ + 4 H+ + O2 -> 4 Fe3+ + 2 H2O | periplasm | 1.16.3.1 | WP_093168577.1 or WP_093171673.1 | -
Kt2pp: Potassium transport in via proton symport (periplasm) | H+ [periplasm] + Potassium [periplasm] -> H+ [cytosol] + Potassium [cytosol] | several | - | WP_093171357.1 or WP_093174852.1 | -
MG2t3_2pp: Magnesium (Mg+2) transport in/out via proton antiport (periplasm) | 2 H+ [cytosol] + Magnesium [periplasm] <-> Magnesium [cytosol] + 2 H+ [periplasm] | several | - | - | -
MG2uabcpp: Magnesium (Mg+2) ABC transporter (ubtake, periplasm) | ATP [cytosol] + H2O [cytosol] + Magnesium [periplasm] -> ADP [cytosol] + H+ [cytosol] + Magnesium [cytosol] + Phosphate [cytosol] | several | 3.6.3.2 | WP_093171582.1 | -
NAt3_2pp: Sodium proton antiporter (H:NA is 2) (periplasm) | Sodium [cytosol] + 2 H+ [periplasm] -> 2 H+ [cytosol] + Sodium [periplasm] | several | - | WP_093168877.1 | -
NAt3pp: Sodium transport out via proton antiport (cytoplasm to periplasm) | Sodium [cytosol] + H+ [periplasm] -> H+ [cytosol] + Sodium [periplasm] | several | - | WP_093171267.1 | -
NH4tpp: Ammonia reversible transport (periplasm) | Ammonium [periplasm] <-> Ammonium [cytosol] | several | - | none (spontaneous) | -
NO2t2rpp: Nitrite transport in via proton symport, reversible (periplasm) | H+ [periplasm] + Nitrite [periplasm] <-> H+ [cytosol] + Nitrite [cytosol] | several | - | - | -
O2tpp: O2 transport via diffusion (periplasm) | O2 [periplasm] <-> O2 [cytosol] | several | - | none (spontaneous) | -
PIt2rpp: Phosphate reversible transport via symport (periplasm) | H+ [periplasm] + Phosphate [periplasm] <-> H+ [cytosol] + Phosphate [cytosol] | several | - | WP_093169213.1 | -
SALCHS4tex: Salmochelin S4 transport secretion periplasm | H+ [periplasm] + Salmochelin-S4 [periplasm] -> H+ [cytosol] + Salmochelin-S4 [extracellular space] | several | - | - | -
MN2t3pp: Manganese (Mn+2) transport out via proton antiport (periplasm) | Mn2+ [cytosol] + H+ [periplasm] -> H+ [cytosol] + Mn2+ [periplasm] | several | - | WP_093167415.1 | -
MNabc_1: Manganese Mn2 transport via ABC system periplasm | ATP [cytosol] + H2O [cytosol] + Mn2+ [periplasm] -> ADP [cytosol] + H+ [cytosol] + Mn2+ [cytosol] + Phosphate [cytosol] | several | 3.6.3.35 | WP_093167896.1 and WP_093168173.1 and WP_093170659.1 | -
NI2t3pp: Nickle (Ni+2) transport out via proton antiport (periplasm) | Nickel [cytosol] + H+ [periplasm] -> H+ [cytosol] + Nickel [periplasm] | several | - | WP_093167415.1 | -
NI2uabcpp: Nickel transport via ABC system (uptake, periplasm) | ATP [cytosol] + H2O [cytosol] + Nickel [periplasm] -> ADP [cytosol] + H+ [cytosol] + Nickel [cytosol] + Phosphate [cytosol] | several | 3.6.3.24 | WP_093174844.1 and WP_093174847.1 and WP_093174849.1 | -
ZN2t3pp: Zinc (Zn+2) transport out via proton antiport (periplasm) | Zinc [cytosol] + H+ [periplasm] -> H+ [cytosol] + Zinc [periplasm] | several | - | WP_093167415.1 | -
ZNabcpp: Zinc (Zn+2) transport via ABC system (periplasm) | ATP [cytosol] + H2O [cytosol] + Zinc [periplasm] -> ADP [cytosol] + H+ [cytosol] + Phosphate [cytosol] + Zinc [cytosol] | several | 3.6.3.5 | WP_093167896.1 and WP_093168173.1 and WP_093170659.1 | -

Genes: WP_093167415.1, WP_093168577.1, WP_093171673.1, WP_093173408.1, WP_093173423.1, WP_093168307.1, WP_093170380.1, WP_093171357.1, WP_093174852.1, WP_093171582.1, WP_093167896.1, WP_093168173.1, WP_093170659.1, WP_093168877.1, WP_093171267.1, WP_093174844.1, WP_093174847.1, WP_093174849.1, WP_093169213.1